A KEGG organism pathway
Organism: Desulfitobacterium dehalogenans (Prokaryotes > Bacteria > Clostridia > Desulfitobacterium)
The steps and any description are KEGG's general ones. This genome's genes are matched to them by orthology.

Genes:
  Desde_1925: DNA-directed DNA polymerase III PolC [K02337; EC 2.7.7.7]
  Desde_0930: DNA polymerase III, alpha chain [K03763; EC 2.7.7.7]
  Desde_0036: DNA polymerase III, subunit gamma/tau [K02343; EC 2.7.7.7]
  Desde_0051: hypothetical protein [K02341; EC 2.7.7.7]
  Desde_3680: DNA polymerase III, delta subunit [K02340; EC 2.7.7.7]
  Desde_0003: DNA polymerase III, beta subunit [K02338; EC 2.7.7.7]
  Desde_4227: primary replicative DNA helicase [K02314; EC 5.6.2.3]
  Desde_3579: DNA primase [K02316; EC 2.7.7.101]
  Desde_4233: single-stranded DNA-binding protein [K03111]
  Desde_3237: ribonuclease HII [K03470; EC 3.1.26.4]
  Desde_1417: DNA ligase, NAD-dependent [K01972; EC 6.5.1.2]

Name of this pathway: DNA replication - Desulfitobacterium dehalogenans
KEGG pathway ddh03030
Class: Genetic Information Processing > Replication and repair
